Organism: Microbotryum saponariae. Proteins placed by automatic annotation (unreviewed entries).

Sub-pathway: 2-hydroxy-3-oxobutyl phosphate from D-ribulose 5-phosphate
Step 1 of 1: 3,4-dihydroxy-2-butanone-4-phosphate synthase (EC 4.1.99.12). Genes: BZ3500_MVSOF-1268-A1-R1_CHR1-3G02217 (A0A2X0KPC8)
  D-ribulose 5-phosphate = (2S)-2-hydroxy-3-oxobutyl phosphate + formate + H(+) [RHEA:18457]

Sub-pathway: riboflavin from 2-hydroxy-3-oxobutyl phosphate and 5-amino-6-(D-ribitylamino)uracil
Step 1 of 2: 6,7-dimethyl-8-ribityllumazine synthase (EC 2.5.1.78). Genes: BZ3500_MVSOF-1268-A1-R1_CHR2-3G05386 (A0A2X0L434)
  (2S)-2-hydroxy-3-oxobutyl phosphate + 5-amino-6-(D-ribitylamino)uracil = 6,7-dimethyl-8-(1-D-ribityl)lumazine + phosphate + 2 H2O + H(+) [RHEA:26152]

Pathway: riboflavin biosynthesis (cofactor biosynthesis) in Microbotryum saponariae.
